# Foxn2
Organism: Mus musculus (translated from human by orthology)
Identifier: D3Z6Z3

Regulation collected from pathway and interaction resources:
- Rps6ka3 (Ribosomal protein S6 kinase alpha-3) inhibits Foxn2 [PhosphoSite, SIGNOR; PMID 29396548]
- Signalling regulators without a cited paper, each activates Foxn2: Cdk4 [Wang]
- Ar (Androgen receptor) regulates transcription of Foxn2 [HTRIdb; PMID 20610535]
- Foxp3 (Forkhead box protein P3) regulates transcription of Foxn2 [HTRIdb; PMID 20554955]
- Binding partners, no direction known: Fbxw11 [HINT, IntAct; PMID 25609649, 33961781]; Rfx1 [HINT, IntAct; PMID 25609649, 33961781]